EMBL GEMs Promicromonospora sukumoe 327MFSha3 1: Central Metabolism
Organism: Promicromonospora sukumoe 327MFSha3 1
4 reactions and 8 genes.
The model file names no subsystems; reactions are grouped by the subsystem or pathway that their identifiers have in BiGG, VMH, KEGG or MetaCyc, so a group may be only a fragment of its pathway.

1. Gamma-hydroxybutyrate dehydrogenase (NADPH) (GHBDHy), EC 1.1.1.-, 1.1.1.
   H+ + Nicotinamide adenine dinucleotide phosphate - reduced + Succinic semialdehyde <=> Gamma-hydroxybutyrate + Nicotinamide adenine dinucleotide phosphate  (cytosol)
   Genes: WP_020017817.1

2. Inositol 2-dehydrogenase (INS2D), EC 1.1.1.18
   Myo-Inositol + Nicotinamide adenine dinucleotide => H+ + Nicotinamide adenine dinucleotide - reduced + 2-Inosose  (cytosol)
   Genes: WP_020014468.1 or WP_020015046.1 or WP_020018015.1 or WP_051109510.1

3. 3-oxoacid CoA-transferase (Succinyl-CoA: acetoacetate) (OCOAT1), EC 2.8.3.5
   Acetoacetate + Succinyl-CoA => Acetoacetyl-CoA + Succinate  (cytosol)
   Genes: WP_020016538.1 and WP_026365903.1

4. Pyruvate,phosphate dikinase. (PPDK), EC 2.7.9.1
   ATP + Phosphate + Pyruvate => AMP + H+ + Phosphoenolpyruvate + Diphosphate  (cytosol)
   Genes: WP_020012962.1